Cell Envelope Biosynthesis in Mariprofundus micogutta ET2
Subsystem of EMBL GEMs Mariprofundus micogutta ET2, a genome-scale metabolic model of Mariprofundus micogutta ET2. It holds 98 reactions and 32 genes.
The model file names no subsystems; reactions are grouped by the subsystem or pathway that their identifiers have in BiGG, VMH, KEGG or MetaCyc, so a group may be only a fragment of its pathway.

- Acetoacetyl-ACP + H+ + NADPH ⇌ (3R)-3-Hydroxyacyl-[acyl-carrier protein] + NADP+ in the cytosol. 3-oxoacyl-[acyl-carrier-protein] reductase (n-C4:0) (EC 1.1.1.100), encoded by WP_072658373.1 or WP_072658933.1 or WP_072660654.1.
- (3R)-3-Hydroxyacyl-[acyl-carrier protein] → But-2-enoyl-[acyl-carrier protein] + H2O in the cytosol. 3-hydroxyacyl-[acyl-carrier-protein] dehydratase (n-C4:0) (EC 4.2.1.58), encoded by WP_072658386.1.
- But-2-enoyl-[acyl-carrier protein] + H+ + NADH → Butyryl-ACP (n-C4:0ACP) + NAD+ in the cytosol. Enoyl-[acyl-carrier-protein] reductase (NADH) (n-C4:0) (EC 2.3.1.-), encoded by WP_072660175.1.
- Butyryl-ACP (n-C4:0ACP) + H+ + Malonyl-[acyl-carrier protein] → 3-Oxohexanoyl-[acyl-carrier protein] + Acyl carrier protein + CO2 in the cytosol. 3-oxoacyl-[acyl-carrier-protein] synthase (n-C6:0) (EC 2.3.1.86), encoded by WP_072658371.1 or WP_072658375.1.
- 3-Oxohexanoyl-[acyl-carrier protein] + H+ + NADPH ⇌ (R)-3-Hydroxyhexanoyl-[acyl-carrier protein] + NADP+ in the cytosol. 3-oxoacyl-[acyl-carrier-protein] reductase (n-C6:0) (EC 2.3.1.86), encoded by WP_072658373.1 or WP_072658933.1 or WP_072660654.1.
- (R)-3-Hydroxyhexanoyl-[acyl-carrier protein] → H2O + Trans-Hex-2-enoyl-[acyl-carrier protein] in the cytosol. 3-hydroxyacyl-[acyl-carrier-protein] dehydratase (n-C6:0) (EC 4.2.1.59), encoded by WP_072658386.1.
- H+ + NADH + Trans-Hex-2-enoyl-[acyl-carrier protein] → Hexanoyl-ACP (n-C6:0ACP) + NAD+ in the cytosol. Enoyl-[acyl-carrier-protein] reductase (NADH) (n-C6:0) (EC 2.3.1.-), encoded by WP_072660175.1.
- H+ + Hexanoyl-ACP (n-C6:0ACP) + Malonyl-[acyl-carrier protein] → 3-Oxooctanoyl-[acyl-carrier protein] + Acyl carrier protein + CO2 in the cytosol. 3-oxoacyl-[acyl-carrier-protein] synthase (n-C8:0) (EC 2.3.1.86), encoded by WP_072658371.1 or WP_072658375.1.
- 3-Oxooctanoyl-[acyl-carrier protein] + H+ + NADPH ⇌ (R)-3-Hydroxyoctanoyl-[acyl-carrier protein] + NADP+ in the cytosol. 3-oxoacyl-[acyl-carrier-protein] reductase (n-C8:0) (EC 2.3.1.86), encoded by WP_072658373.1 or WP_072658933.1 or WP_072660654.1.
- (R)-3-Hydroxyoctanoyl-[acyl-carrier protein] → H2O + Trans-Oct-2-enoyl-[acyl-carrier protein] in the cytosol. 3-hydroxyacyl-[acyl-carrier-protein] dehydratase (n-C8:0) (EC 4.2.1.59), encoded by WP_072658386.1.
- H+ + NADH + Trans-Oct-2-enoyl-[acyl-carrier protein] → NAD+ + Octanoyl-ACP (n-C8:0ACP) in the cytosol. Enoyl-[acyl-carrier-protein] reductase (NADH) (n-C8:0) (EC 2.3.1.-), encoded by WP_072660175.1.
- H+ + Malonyl-[acyl-carrier protein] + Octanoyl-ACP (n-C8:0ACP) → 3-Oxodecanoyl-[acyl-carrier protein] + Acyl carrier protein + CO2 in the cytosol. 3-oxoacyl-[acyl-carrier-protein] synthase (n-C10:0) (EC 2.3.1.86), encoded by WP_072658371.1 or WP_072658375.1.
- 3-Oxodecanoyl-[acyl-carrier protein] + H+ + NADPH ⇌ (R)-3-Hydroxydecanoyl-[acyl-carrier protein] + NADP+ in the cytosol. 3-oxoacyl-[acyl-carrier-protein] reductase (n-C10:0) (EC 2.3.1.86), encoded by WP_072658373.1 or WP_072658933.1 or WP_072660654.1.
- (R)-3-Hydroxydecanoyl-[acyl-carrier protein] → H2O + Trans-Dec-2-enoyl-[acyl-carrier protein] in the cytosol. 3-hydroxyacyl-[acyl-carrier-protein] dehydratase (n-C10:0) (EC 4.2.1.59), encoded by WP_072658386.1.
- H+ + NADH + Trans-Dec-2-enoyl-[acyl-carrier protein] → Decanoyl-ACP (n-C10:0ACP) + NAD+ in the cytosol. Enoyl-[acyl-carrier-protein] reductase (NADH) (n-C10:0) (EC 2.3.1.-), encoded by WP_072660175.1.
- Decanoyl-ACP (n-C10:0ACP) + H+ + Malonyl-[acyl-carrier protein] → 3-Oxododecanoyl-[acyl-carrier protein] + Acyl carrier protein + CO2 in the cytosol. 3-oxoacyl-[acyl-carrier-protein] synthase (n-C12:0) (EC 2.3.1.86), encoded by WP_072658371.1 or WP_072658375.1.
- 3-Oxododecanoyl-[acyl-carrier protein] + H+ + NADPH ⇌ (R)-3-Hydroxydodecanoyl-[acyl-carrier protein] + NADP+ in the cytosol. 3-oxoacyl-[acyl-carrier-protein] reductase (n-C12:0) (EC 2.3.1.86), encoded by WP_072658373.1 or WP_072658933.1 or WP_072660654.1.
- (R)-3-Hydroxydodecanoyl-[acyl-carrier protein] → H2O + Trans-Dodec-2-enoyl-[acyl-carrier protein] in the cytosol. 3-hydroxyacyl-[acyl-carrier-protein] dehydratase (n-C12:0) (EC 4.2.1.59), encoded by WP_072658386.1.
- H+ + NADH + Trans-Dodec-2-enoyl-[acyl-carrier protein] → Dodecanoyl-ACP (n-C12:0ACP) + NAD+ in the cytosol. Enoyl-[acyl-carrier-protein] reductase (NADH) (n-C12:0) (EC 2.3.1.-), encoded by WP_072660175.1.
- Dodecanoyl-ACP (n-C12:0ACP) + H+ + Malonyl-[acyl-carrier protein] → 3-Oxotetradecanoyl-[acyl-carrier protein] + Acyl carrier protein + CO2 in the cytosol. 3-oxoacyl-[acyl-carrier-protein] synthase (n-C14:0) (EC 2.3.1.86), encoded by WP_072658371.1 or WP_072658375.1.
- 3-Oxotetradecanoyl-[acyl-carrier protein] + H+ + NADPH ⇌ (R)-3-Hydroxytetradecanoyl-[acyl-carrier protein] + NADP+ in the cytosol. 3-oxoacyl-[acyl-carrier-protein] reductase (n-C14:0) (EC 2.3.1.86), encoded by WP_072658373.1 or WP_072658933.1 or WP_072660654.1.
- (R)-3-Hydroxytetradecanoyl-[acyl-carrier protein] → H2O + Trans-Tetradec-2-enoyl-[acyl-carrier protein] in the cytosol. 3-hydroxyacyl-[acyl-carrier-protein] dehydratase (n-C14:0) (EC 4.2.1.59), encoded by WP_072658386.1.
- H+ + NADH + Trans-Tetradec-2-enoyl-[acyl-carrier protein] → Myristoyl-ACP (n-C14:0ACP) + NAD+ in the cytosol. Enoyl-[acyl-carrier-protein] reductase (NADH) (n-C14:0) (EC 2.3.1.-), encoded by WP_072660175.1.
- H+ + Malonyl-[acyl-carrier protein] + Myristoyl-ACP (n-C14:0ACP) → 3-Oxohexadecanoyl-[acyl-carrier protein] + Acyl carrier protein + CO2 in the cytosol. 3-oxoacyl-[acyl-carrier-protein] synthase (n-C16:0) (EC 2.3.1.86), encoded by WP_072658371.1 or WP_072658375.1.
- 3-Oxohexadecanoyl-[acyl-carrier protein] + H+ + NADPH ⇌ R-3-hydroxypalmitoyl-[acyl-carrier protein] + NADP+ in the cytosol. 3-oxoacyl-[acyl-carrier-protein] reductase (n-C16:0) (EC 2.3.1.86), encoded by WP_072658373.1 or WP_072658933.1 or WP_072660654.1.
- R-3-hydroxypalmitoyl-[acyl-carrier protein] → H2O + Trans-Hexadec-2-enoyl-[acyl-carrier protein] in the cytosol. 3-hydroxyacyl-[acyl-carrier-protein] dehydratase (n-C16:0) (EC 4.2.1.59), encoded by WP_072658386.1.
- H+ + NADH + Trans-Hexadec-2-enoyl-[acyl-carrier protein] → NAD+ + Palmitoyl-ACP (n-C16:0ACP) in the cytosol. Enoyl-[acyl-carrier-protein] reductase (NADH) (n-C16:0) (EC 1.3.1.9), encoded by WP_072660175.1.
- H+ + Malonyl-[acyl-carrier protein] + Palmitoyl-ACP (n-C16:0ACP) → 3-Oxooctadecanoyl-[acyl-carrier protein] + Acyl carrier protein + CO2 in the cytosol. 3-oxoacyl-[acyl-carrier-protein] synthase (n-C18:0) (EC 2.3.1.41), encoded by WP_072658371.1 or WP_072658375.1.
- 3-Oxooctadecanoyl-[acyl-carrier protein] + H+ + NADPH ⇌ (R)-3-Hydroxyoctadecanoyl-[acyl-carrier protein] + NADP+ in the cytosol. 3-oxoacyl-[acyl-carrier-protein] reductase (n-C18:0) (EC 1.1.1.100), encoded by WP_072658373.1 or WP_072658933.1 or WP_072660654.1.
- (R)-3-Hydroxyoctadecanoyl-[acyl-carrier protein] → H2O + Trans-octadec-2-enoyl-[acyl-carrier protein] in the cytosol. 3-hydroxyacyl-[acyl-carrier-protein] dehydratase (n-C18:0) (EC 4.2.1.61), encoded by WP_072658386.1.
- H+ + NADH + Trans-octadec-2-enoyl-[acyl-carrier protein] → NAD+ + Octadecanoyl-ACP (n-C18:0ACP) in the cytosol. Enoyl-[acyl-carrier-protein] reductase (NADH) (n-C18:0) (EC 1.3.1.9), encoded by WP_072660175.1.
- H+ + NADPH + Trans-octadec-2-enoyl-[acyl-carrier protein] → NADP+ + Octadecanoyl-ACP (n-C18:0ACP) in the cytosol. Enoyl-[acyl-carrier-protein] reductase (NADPH) (n-C18:0) (EC 1.3.1.10), encoded by WP_072660175.1.
- Acyl carrier protein + ATP + Tetradecanoate (n-C14:0) → AMP + Myristoyl-ACP (n-C14:0ACP) + Diphosphate in the cytosol. Acyl-[acyl-carrier-protein] synthetase (n-C14:0) (EC 6.2.1.20), encoded by WP_072658639.1 or WP_072659861.1.
- Acyl carrier protein + ATP + Tetradecenoate (n-C14:1) → AMP + Diphosphate + Cis-tetradec-7-enoyl-[acyl-carrier protein] (n-C14:1) in the cytosol. Acyl-[acyl-carrier-protein] synthetase  (n-C14:1) (EC 6.2.1.20), encoded by WP_072658639.1 or WP_072659861.1.
- H+ + Malonyl-[acyl-carrier protein] + Cis-tetradec-7-enoyl-[acyl-carrier protein] (n-C14:1) → 3-oxo-cis-palm-9-eoyl-[acyl-carrier protein] + Acyl carrier protein + CO2 in the cytosol. 3-oxoacyl-[acyl-carrier-protein] synthase (n-C16:1) (EC 2.3.1.41), encoded by WP_072658371.1 or WP_072658375.1.
- 3-oxo-cis-palm-9-eoyl-[acyl-carrier protein] + H+ + NADPH → (R)-3-hydroxy-cis-palm-9-eoyl-[acyl-carrier protein] + NADP+ in the cytosol. 3-oxoacyl-[acyl-carrier-protein] reductase (n-C16:1) (EC 1.1.1.100), encoded by WP_072658373.1 or WP_072658933.1 or WP_072660654.1.
- (R)-3-hydroxy-cis-palm-9-eoyl-[acyl-carrier protein] → H2O + Trans-3-cis-9-palmitoleoyl-[acyl-carrier protein] in the cytosol. 3-hydroxyacyl-[acyl-carrier-protein] dehydratase (n-C16:1) (EC 4.2.1.61), encoded by WP_072658386.1.
- H+ + NADH + Trans-3-cis-9-palmitoleoyl-[acyl-carrier protein] → Cis-hexadec-9-enoyl-[acyl-carrier protein] (n-C16:1) + NAD+ in the cytosol. Enoyl-[acyl-carrier-protein] reductase (NADH) (n-C16:1) (EC 1.3.1.9), encoded by WP_072660175.1.
- H+ + Cis-hexadec-9-enoyl-[acyl-carrier protein] (n-C16:1) + Malonyl-[acyl-carrier protein] → 3-oxo-cis-vacc-11-enoyl-[acyl-carrier protein] + Acyl carrier protein + CO2 in the cytosol. 3-oxoacyl-[acyl-carrier-protein] synthase (n-C18:1) (EC 2.3.1.179), encoded by WP_072658371.1 or WP_072658375.1.
- 3-oxo-cis-vacc-11-enoyl-[acyl-carrier protein] + H+ + NADPH → (R)-3-hydroxy-cis-vacc-11-enoyl-[acyl-carrier protein] + NADP+ in the cytosol. 3-oxoacyl-[acyl-carrier-protein] reductase (n-C18:1) (EC 1.1.1.100), encoded by WP_072658373.1 or WP_072658933.1 or WP_072660654.1.
- (R)-3-hydroxy-cis-vacc-11-enoyl-[acyl-carrier protein] → H2O + Trans-3-cis-11-vacceoyl-[acyl-carrier protein] in the cytosol. 3-hydroxyacyl-[acyl-carrier-protein] dehydratase (n-C18:1) (EC 4.2.1.61), encoded by WP_072658386.1.
- H+ + NADH + Trans-3-cis-11-vacceoyl-[acyl-carrier protein] → NAD+ + Cis-octadec-11-enoyl-[acyl-carrier protein] (n-C18:1) in the cytosol. Enoyl-[acyl-carrier-protein] reductase (NADH) (n-C18:1) (EC 1.3.1.9), encoded by WP_072660175.1.
- H+ + NADPH + Trans-3-cis-11-vacceoyl-[acyl-carrier protein] → NADP+ + Cis-octadec-11-enoyl-[acyl-carrier protein] (n-C18:1) in the cytosol. Enoyl-[acyl-carrier-protein] reductase (NADPH) (n-C18:1) (EC 1.3.1.10), encoded by WP_072660175.1.
- Acyl carrier protein + ATP + Hexadecanoate (n-C16:0) → AMP + Palmitoyl-ACP (n-C16:0ACP) + Diphosphate in the cytosol. Acyl-[acyl-carrier-protein] synthetase  (n-C16:0) (EC 6.2.1.20), encoded by WP_072658639.1 or WP_072659861.1.
- Acyl carrier protein + ATP + Hexadecenoate (n-C16:1) → AMP + Cis-hexadec-9-enoyl-[acyl-carrier protein] (n-C16:1) + Diphosphate in the cytosol. Acyl-[acyl-carrier-protein] synthetase  (n-C16:1), encoded by WP_072658639.1 or WP_072659861.1.
- Acyl carrier protein + ATP + Octadecenoate (n-C18:1) → AMP + Cis-octadec-11-enoyl-[acyl-carrier protein] (n-C18:1) + Diphosphate in the cytosol. Acyl-[acyl-carrier-protein] synthetase  (n-C18:1), encoded by WP_072658639.1 or WP_072659861.1.
- Acyl carrier protein + ATP + Octadecanoate (n-C18:0) → AMP + Octadecanoyl-ACP (n-C18:0ACP) + Diphosphate in the cytosol. Acyl-[acyl-carrier-protein] synthetase  (n-C18:0) (EC 6.2.1.20), encoded by WP_072658639.1 or WP_072659861.1.
- Acyl carrier protein + ATP + Dodecanoate (n-C12:0) → AMP + Dodecanoyl-ACP (n-C12:0ACP) + Diphosphate in the cytosol. Acyl-[acyl-carrier-protein] synthetase  (n-C12:0) (EC 6.2.1.), encoded by WP_072658639.1 or WP_072659861.1.
- Acyl carrier protein + ATP + Decanoate (n-C10:0) → AMP + Decanoyl-ACP (n-C10:0ACP) + Diphosphate in the cytosol. Acyl-[acyl-carrier-protein] synthetase  (n-C10:0) (EC 6.2.1.20), encoded by WP_072658639.1 or WP_072659861.1.
- Acyl carrier protein + ATP + Octanoate (n-C8:0) → AMP + Octanoyl-ACP (n-C8:0ACP) + Diphosphate in the cytosol. Acyl-[acyl-carrier-protein] synthetase  (n-C8:0) (EC 6.2.1.), encoded by WP_072658639.1 or WP_072659861.1.
- H+ + NADPH + Trans-3-cis-9-palmitoleoyl-[acyl-carrier protein] → Cis-hexadec-9-enoyl-[acyl-carrier protein] (n-C16:1) + NADP+ in the cytosol. Enoyl-[acyl-carrier-protein] reductase (NADPH) (n-C16:1) (EC 1.3.1.10), encoded by WP_072660175.1.
- H+ + NADPH + Trans-Hexadec-2-enoyl-[acyl-carrier protein] → NADP+ + Palmitoyl-ACP (n-C16:0ACP) in the cytosol. Enoyl-[acyl-carrier-protein] reductase (NADPH) (n-C16:0) (EC 1.3.1.10), encoded by WP_072660175.1.
- H+ + NADPH + Trans-Tetradec-2-enoyl-[acyl-carrier protein] → Myristoyl-ACP (n-C14:0ACP) + NADP+ in the cytosol. Enoyl-[acyl-carrier-protein] reductase (NADPH) (n-C14:0) (EC 2.3.1.86), encoded by WP_072660175.1.
- H+ + NADPH + Trans-Dodec-2-enoyl-[acyl-carrier protein] → Dodecanoyl-ACP (n-C12:0ACP) + NADP+ in the cytosol. Enoyl-[acyl-carrier-protein] reductase (NADPH) (n-C12:0) (EC 2.3.1.86), encoded by WP_072660175.1.
- H+ + NADPH + Trans-Dec-2-enoyl-[acyl-carrier protein] → Decanoyl-ACP (n-C10:0ACP) + NADP+ in the cytosol. Enoyl-[acyl-carrier-protein] reductase (NADPH) (n-C10:0) (EC 2.3.1.86), encoded by WP_072660175.1.
- Trans-Dec-2-enoyl-[acyl-carrier protein] ⇌ Cis-dec-3-enoyl-[acyl-carrier protein] (n-C10:1) in the cytosol. Trans-2-decenoyl-ACP isomerase, encoded by WP_072658386.1.
- Cis-dec-3-enoyl-[acyl-carrier protein] (n-C10:1) + H+ + Malonyl-[acyl-carrier protein] → 3-oxo-cis-dodec-5-enoyl-[acyl-carrier protein] + Acyl carrier protein + CO2 in the cytosol. 3-oxoacyl-[acyl-carrier-protein] synthase (n-C12:1) (EC 2.3.1.41), encoded by WP_072658371.1 or WP_072658375.1.
- 3-oxo-cis-dodec-5-enoyl-[acyl-carrier protein] + H+ + NADPH → (R)-3-hydroxy-cis-dodec-5-enoyl-[acyl-carrier protein] + NADP+ in the cytosol. 3-oxoacyl-[acyl-carrier-protein] reductase (n-C12:1) (EC 1.1.1.100), encoded by WP_072658373.1 or WP_072658933.1 or WP_072660654.1.
- (R)-3-hydroxy-cis-dodec-5-enoyl-[acyl-carrier protein] → H2O + Trans-3-cis-5-dodecenoyl-[acyl-carrier protein] in the cytosol. 3-hydroxyacyl-[acyl-carrier-protein] dehydratase (n-C12:1) (EC 4.2.1.61), encoded by WP_072658386.1.
- H+ + NADH + Trans-3-cis-5-dodecenoyl-[acyl-carrier protein] → Cis-dodec-5-enoyl-[acyl-carrier protein] (n-C12:1) + NAD+ in the cytosol. Enoyl-[acyl-carrier-protein] reductase (NADH) (n-C12:1) (EC 1.3.1.9), encoded by WP_072660175.1.
- Cis-dodec-5-enoyl-[acyl-carrier protein] (n-C12:1) + H+ + Malonyl-[acyl-carrier protein] → 3-oxo-cis-myristol-7-eoyl-[acyl-carrier protein] + Acyl carrier protein + CO2 in the cytosol. 3-oxoacyl-[acyl-carrier-protein] synthase (n-C14:1) (EC 2.3.1.41), encoded by WP_072658371.1 or WP_072658375.1.
- 3-oxo-cis-myristol-7-eoyl-[acyl-carrier protein] + H+ + NADPH → (R)-3-hydroxy-cis-myristol-7-eoyl-[acyl-carrier protein] + NADP+ in the cytosol. 3-oxoacyl-[acyl-carrier-protein] reductase (n-C14:1) (EC 1.1.1.100), encoded by WP_072658373.1 or WP_072658933.1 or WP_072660654.1.
- (R)-3-hydroxy-cis-myristol-7-eoyl-[acyl-carrier protein] → H2O + Trans-3-cis-7-myristoleoyl-[acyl-carrier protein] in the cytosol. 3-hydroxyacyl-[acyl-carrier-protein] dehydratase (n-C14:1) (EC 4.2.1.61), encoded by WP_072658386.1.
- H+ + NADH + Trans-3-cis-7-myristoleoyl-[acyl-carrier protein] → NAD+ + Cis-tetradec-7-enoyl-[acyl-carrier protein] (n-C14:1) in the cytosol. Enoyl-[acyl-carrier-protein] reductase (NADH) (n-C14:1) (EC 1.3.1.9), encoded by WP_072660175.1.
- H+ + NADPH + Trans-3-cis-7-myristoleoyl-[acyl-carrier protein] → NADP+ + Cis-tetradec-7-enoyl-[acyl-carrier protein] (n-C14:1) in the cytosol. Enoyl-[acyl-carrier-protein] reductase (NADPH) (n-C14:1) (EC 1.3.1.10), encoded by WP_072660175.1.
- H+ + NADPH + Trans-3-cis-5-dodecenoyl-[acyl-carrier protein] → Cis-dodec-5-enoyl-[acyl-carrier protein] (n-C12:1) + NADP+ in the cytosol. Enoyl-[acyl-carrier-protein] reductase (NADPH) (n-C12:1) (EC 1.3.1.10), encoded by WP_072660175.1.
- H+ + NADPH + Trans-Oct-2-enoyl-[acyl-carrier protein] → NADP+ + Octanoyl-ACP (n-C8:0ACP) in the cytosol. Enoyl-[acyl-carrier-protein] reductase (NADPH) (n-C8:0) (EC 2.3.1.86), encoded by WP_072660175.1.
- H+ + NADPH + Trans-Hex-2-enoyl-[acyl-carrier protein] → Hexanoyl-ACP (n-C6:0ACP) + NADP+ in the cytosol. Enoyl-[acyl-carrier-protein] reductase (NADPH) (n-C6:0) (EC 2.3.1.86), encoded by WP_072660175.1.
- But-2-enoyl-[acyl-carrier protein] + H+ + NADPH → Butyryl-ACP (n-C4:0ACP) + NADP+ in the cytosol. Enoyl-[acyl-carrier-protein] reductase (NADPH) (n-C4:0) (EC 2.3.1.86), encoded by WP_072660175.1.
- 2 D-Alanine + ATP ⇌ ADP + D-Alanyl-D-alanine + H+ + Phosphate in the cytosol. D-alanine-D-alanine ligase (reversible) (EC 6.3.2.4), encoded by WP_072658728.1.
- D-Alanyl-D-alanine + ATP + UDP-N-acetylmuramoyl-L-alanyl-D-gamma-glutamyl-meso-2,6-diaminopimelate → ADP + H+ + Phosphate + UDP-N-acetylmuramoyl-L-alanyl-D-glutamyl-meso-2,6-diaminopimeloyl-D-alanyl-D-alanine in the cytosol. UDP-N-acetylmuramoyl-L-alanyl-D-glutamyl-meso-2,6-diaminopimeloyl-D-alanyl-D-alanine synthetase (EC 6.3.2.10), encoded by WP_072658736.1.
- Undecaprenyl phosphate + UDP-N-acetylmuramoyl-L-alanyl-D-glutamyl-meso-2,6-diaminopimeloyl-D-alanyl-D-alanine → Undecaprenyl-diphospho-N-acetylmuramoyl-L-alanyl-D-glutamyl-meso-2,6-diaminopimeloyl-D-alanyl-D-alanine + UMP in the cytosol. Phospho-N-acetylmuramoyl-pentapeptide-transferase (meso-2,6-diaminopimelate) (EC 2.7.8.13), encoded by WP_072658735.1.
- UDP-N-acetyl-D-glucosamine + Undecaprenyl-diphospho-N-acetylmuramoyl-L-alanyl-D-glutamyl-meso-2,6-diaminopimeloyl-D-alanyl-D-alanine → H+ + Undecaprenyl-diphospho-N-acetylmuramoyl-(N-acetylglucosamine)-L-ala-D-glu-meso-2,6-diaminopimeloyl-D-ala-D-ala + UDP in the cytosol. UDP-N-acetylglucosamine-N-acetylmuramyl-(pentapeptide)pyrophosphoryl-undecaprenol N-acetylglucosamine transferase (EC 2.4.1.227), encoded by WP_072658731.1.
- Decanoyl-CoA (n-C10:0CoA) + H2O → CoA + Decanoate (n-C10:0) + H+ in the cytosol. Fatty-acid-CoA thioesterase (decanoate) (EC 3.1.2.2), no gene assigned.
- H2O + Octanoyl-CoA (n-C8:0CoA) → CoA + H+ + Octanoate (n-C8:0) in the cytosol. Fatty-acid-CoA thioesterase (octanoate), no gene assigned.
- ATP [cytosol] + CoA [cytosol] + H+ [periplasm] + Tetradecenoate (n-C14:1) [periplasm] → AMP [cytosol] + H+ [cytosol] + Diphosphate [cytosol] + Tetradecenoyl-CoA (n-C14:1CoA) [cytosol]. Fatty-acid-CoA ligase (tetradecenoate transport via vectoral Co-A coupling), no gene assigned.
- ATP [cytosol] + CoA [cytosol] + H+ [periplasm] + Hexadecenoate (n-C16:1) [periplasm] → AMP [cytosol] + H+ [cytosol] + Hexadecenoyl-CoA (n-C16:1CoA) [cytosol] + Diphosphate [cytosol]. Fatty-acid-CoA ligase (hexadecenoate transport via vectoral Co-A coupling), no gene assigned.
- ATP [cytosol] + CoA [cytosol] + H+ [periplasm] + Octadecanoate (n-C18:0) [periplasm] → AMP [cytosol] + H+ [cytosol] + Diphosphate [cytosol] + Stearoyl-CoA (n-C18:0CoA) [cytosol]. Fatty-acid-CoA ligase (octadecanoate transport via vectoral Co-A coupling), no gene assigned.
- H2O + Stearoyl-CoA (n-C18:0CoA) → CoA + H+ + Octadecanoate (n-C18:0) in the cytosol. Fatty-acid-CoA thioesterase (octadecanoate) (EC 3.1.2.2), no gene assigned.
- Acetyl-CoA + D-Glucosamine 1-phosphate → N-Acetyl-D-glucosamine 1-phosphate + CoA + H+ in the cytosol. Glucosamine-1-phosphate N-acetyltransferase (EC 2.3.1.157), encoded by WP_072660157.1.
- N-Acetyl-D-glucosamine 1-phosphate + H+ + UTP → Diphosphate + UDP-N-acetyl-D-glucosamine in the cytosol. UDP-N-acetylglucosamine diphosphorylase (EC 2.7.7.23), encoded by WP_072660157.1.
- Phosphoenolpyruvate + UDP-N-acetyl-D-glucosamine → Phosphate + UDP-N-acetyl-3-O-(1-carboxyvinyl)-D-glucosamine in the cytosol. UDP-N-acetylglucosamine 1-carboxyvinyltransferase (EC 2.5.1.7), encoded by WP_072660391.1.
- H+ + NADPH + UDP-N-acetyl-3-O-(1-carboxyvinyl)-D-glucosamine → NADP+ + UDP-N-acetylmuramate in the cytosol. UDP-N-acetylenolpyruvoylglucosamine reductase (EC 1.3.1.98), encoded by WP_072658946.1.
- L-Alanine + ATP + UDP-N-acetylmuramate → ADP + H+ + Phosphate + UDP-N-acetylmuramoyl-L-alanine in the cytosol. UDP-N-acetylmuramoyl-L-alanine synthetase (EC 6.3.2.8), encoded by WP_072658729.1.
- ATP + D-Glutamate + UDP-N-acetylmuramoyl-L-alanine → ADP + H+ + Phosphate + UDP-N-acetylmuramoyl-L-alanyl-D-glutamate in the cytosol. UDP-N-acetylmuramoyl-L-alanyl-D-glutamate synthetase (EC 6.3.2.9), encoded by WP_072658734.1.
- Meso-2,6-Diaminoheptanedioate + ATP + UDP-N-acetylmuramoyl-L-alanyl-D-glutamate → ADP + H+ + Phosphate + UDP-N-acetylmuramoyl-L-alanyl-D-gamma-glutamyl-meso-2,6-diaminopimelate in the cytosol. UDP-N-acetylmuramoyl-L-alanyl-D-glutamyl-meso-2,6-diaminopimelate synthetase (EC 6.3.2.13), encoded by WP_072658738.1.
- D-Glucose 1-phosphate + H+ + UTP → Diphosphate + UDPglucose in the cytosol. UTP-glucose-1-phosphate uridylyltransferase (irreversible) (EC 2.7.7.9), encoded by WP_072659542.1.
- H2O + 2 NAD+ + UDPglucose → 3 H+ + 2 NADH + UDP-D-glucuronate in the cytosol. UDPglucose 6-dehydrogenase (EC 1.1.1.22), encoded by WP_072659208.1.
- D-Fructose 6-phosphate + L-Glutamine → D-Glucosamine 6-phosphate + L-Glutamate in the cytosol. Glutamine-fructose-6-phosphate transaminase (EC 2.6.1.16), encoded by WP_072660158.1.
- D-Glucosamine 1-phosphate ⇌ D-Glucosamine 6-phosphate in the cytosol. Phosphoglucosamine mutase (EC 5.4.2.10), encoded by WP_072659285.1 or WP_083530353.1.
- D-Glutamate ⇌ L-Glutamate in the cytosol. Glutamate racemase (EC 5.1.1.3), encoded by WP_072658326.1.
- H2O + 1D-myo-Inositol 1-phosphate → Myo-Inositol + Phosphate in the cytosol. Myo-inositol 1-phosphatase (EC 3.1.3.25), encoded by WP_072660016.1.
- DTDP-4-dehydro-6-deoxy-L-mannose + H+ + NADPH → DTDP-L-rhamnose + NADP+ in the cytosol. DTDP-4-dehydrorhamnose reductase (EC 1.1.1.133), encoded by WP_072659084.1.
- H2O + Undecaprenyl diphosphate → H+ + Phosphate + Undecaprenyl phosphate in the cytosol. Undecaprenyl-diphosphatase, encoded by WP_072660118.1 or WP_083530471.1.
- Undecaprenyl phosphate + Uridine 5''-diphospho-{beta}-4-deoxy-4-amino-L-arabinose → Undecaprenyl phosphate-4-amino-4-deoxy-L-arabinose + UDP in the cytosol. Undecaprenyl phosphate 4-amino-4-deoxy L-arabinose synthase, encoded by WP_072659626.1.
- H2O + Undecaprenyl diphosphate → H+ + Phosphate + Undecaprenyl phosphate in the extracellular space. Undecaprenyl-diphosphatase (periplasm), encoded by WP_083530471.1.
- GDP-D-mannose + H2O → GMP + 2 H+ + D-Mannose 1-phosphate in the cytosol. GDP-mannose phyrophosphatase (EC 3.6.1.21), no gene assigned.
- GDP + H+ + D-Mannose 1-phosphate → GDP-D-mannose + Phosphate in the cytosol. Mannose-1-phosphate guanylyltransferase (GDP) (EC 2.7.7.22), encoded by WP_072659111.1 or WP_072660367.1.

Genes: WP_072658386.1, WP_072658373.1, WP_072658933.1, WP_072660654.1, WP_072658371.1, WP_072658375.1, WP_072658639.1, WP_072659861.1, WP_072658728.1, WP_072660175.1, WP_072660157.1, WP_072659542.1, WP_072660158.1, WP_072658326.1, WP_072659111.1, WP_072660367.1, WP_072660016.1, WP_072658735.1, WP_072659285.1, WP_083530353.1, WP_072659084.1, WP_072658738.1, WP_072660391.1, WP_072658731.1, WP_072658734.1, WP_072658729.1, WP_072658946.1, WP_072660118.1, WP_083530471.1, WP_072659208.1, WP_072658736.1, WP_072659626.1